Organism: Homo sapiens

Components:
- HDAC3 (Histone deacetylase 3, UniProt O15379)
- ETV3 (ETS translocation variant 3, UniProt P41162)
- HELZ (ATP-dependent RNA helicase with zinc finger domain, UniProt P42694)
- ERF (ETS domain-containing transcription factor ERF, UniProt P50548)
- ANKRD11 (Ankyrin repeat domain-containing protein 11, UniProt Q6UB99)

hu.MAP: huMAP3_07614.1
Evidence: machine learning method evidence used in automatic assertion (ECO:0008004)

Complex: Predicted complex ANKRD11-ERF-ETV3-HDAC3 and others
Complex Portal accession: CPX-18525